PpGpp biosynthesis in Marilutibacter penaei

Class: Purine metabolism. Proteins placed by automatic annotation (unreviewed entries).

Sub-pathway: ppGpp from GDP
Step 1 of 1: guanosine-3',5'-bis(diphosphate) 3'-diphosphatase (EC 3.1.7.2). Genes: H4F99_07380 (A0A7W3U3K3)
  guanosine 3',5'-bis(diphosphate) + H2O = GDP + diphosphate + H(+) [RHEA:14253]
